RNA processing > pre-mRNA splicing > U2-type-intron-specific major spliceosome > U1 small nuclear ribonucleoprotein particle (snRNP) > protein factor (U1-70K)
Actinidia chinensis, MapMan bin assignment (PLAZA 5.0)

Identifier: 16.2.1.1.1
Parent bin: RNA processing > pre-mRNA splicing > U2-type-intron-specific major spliceosome > U1 small nuclear ribonucleoprotein particle (snRNP)

Genes assigned to this bin (1):
- Actinidia19177
